EMBL GEMs Runella zeae DSM 19591: Citric Acid Cycle
Organism: Runella zeae DSM 19591
12 reactions and 15 genes.
The model file names no subsystems; reactions are grouped by the subsystem or pathway that their identifiers have in BiGG, VMH, KEGG or MetaCyc, so a group may be only a fragment of its pathway.

1. Oxoglutarate dehydrogenase (dihydrolipoamide S-succinyltransferase) (AKGDb), EC 2.3.1.61
   CoA + S Succinyldihydrolipoamide -> Succinyl-CoA + Dihydrolipoamide  (cytosol)
   Genes: WP_028668352.1

2. Succinyl-CoA synthetase (ADP-forming) (SUCOAS), EC 6.2.1.5
   ATP + CoA + Succinate <-> ADP + Phosphate + Succinyl-CoA  (cytosol)
   Genes: WP_028664707.1 and WP_028668060.1

3. Fumarase (FUM), EC 4.2.1.2
   Fumarate + H2O <-> L-Malate  (cytosol)
   Genes: WP_028666775.1

4. Malate dehydrogenase (MDH), EC 1.1.1.37
   L-Malate + NAD+ <-> H+ + NADH + Oxaloacetate  (cytosol)
   Genes: WP_028663653.1 or WP_028666405.1 or WP_028669006.1

5. Citrate synthase (CS), EC 2.3.3.3
   Acetyl-CoA + H2O + Oxaloacetate -> Citrate + CoA + H+  (cytosol)
   Genes: WP_028666911.1

6. Aconitase (ACONT), EC 4.2.1.3
   Citrate <-> Isocitrate  (cytosol)
   Genes: WP_037328371.1

7. Isocitrate dehydrogenase (NADP) (ICDHyr), EC 1.1.1.42
   Isocitrate + NADP+ <-> 2-Oxoglutarate + CO2 + NADPH  (cytosol)
   Genes: WP_028664060.1

8. 2-Oxogluterate dehydrogenase (AKGDH), EC 2.3.1.61
   2-Oxoglutarate + CoA + NAD+ -> CO2 + NADH + Succinyl-CoA  (cytosol)
   Genes: WP_028668351.1 and WP_028668352.1 and WP_028668353.1

9. 2 oxoglutarate decarboxylase (OXGDC), EC 4.1.1.71
   2-Oxoglutarate + H+ -> CO2 + Succinic semialdehyde  (cytosol)
   Genes: WP_028664613.1

10. Malate dehydrogenase (ubiquinone 8 as acceptor) (MDH2)
   L-Malate + Ubiquinone-8 -> Oxaloacetate + Ubiquinol-8  (cytosol)
   Genes: WP_028666613.1

11. Malate dehydrogenase (menaquinone 8 as acceptor) (MDH3)
   L-Malate + Menaquinone 8 -> Menaquinol 8 + Oxaloacetate  (cytosol)
   Genes: WP_028666613.1

12. Succinate dehydrogenase (SUCD1), EC 1.3.5.1
   FADH2 + Fumarate -> FAD + Succinate  (cytosol)
   Genes: WP_028667223.1